Deinococcota bacterium DY0809b

Carbohydrate-active enzymes of this genome, by CAZy family (locus or protein name [GenBank protein]).
Taxonomy ID: 3396280
Lineage: cellular organisms; Bacteria; Thermotogati; Deinococcota; unclassified Deinococcota
Glycoside Hydrolases (GH) in 12 proteins; GlycosylTransferases (GT) in 14 proteins; Polysaccharide Lyases (PL) in 1 proteins; Carbohydrate Esterases (CE) in 3 proteins; Carbohydrate-Binding Modules (CBM) in 5 proteins

GH3
  ACMC9I_02135 (NagZ) [XOB98913.1]
  ACMC9I_02055 [XOB98897.1]
GH13
  ACMC9I_07590 [XOB97781.1]
  ACMC9I_09060 [XOB98058.1]
  ACMC9I_03015 [XOB99078.1]
GH23
  ACMC9I_09430 [XOB98126.1]
GH31
  ACMC9I_02535 [XOB98986.1]
GH39
  ACMC9I_00785 [XOB98657.1]
GH57
  ACMC9I_01305 [XOB98759.1]
GH77
  ACMC9I_06675 (MalQ) [XOB97607.1]
GT2
  ACMC9I_05515 [XOB99540.1]
  ACMC9I_08760 [XOB98005.1]
GT4
  ACMC9I_09055 [XOB98057.1]
  ACMC9I_02865 (BshA) [XOB99048.1]
GT5
  ACMC9I_00285 [XOB98560.1]
GT26
  ACMC9I_11150 [XOB98436.1]
  ACMC9I_04045 [XOB99264.1]
GT28
  ACMC9I_10750 [XOB98367.1]
  ACMC9I_06525 (MurG) [XOB97579.1]
GT35
  ACMC9I_04745 (GlgP) [XOB99398.1]
GT51
  ACMC9I_09445 [XOB98128.1]
GT119
  ACMC9I_06520 [XOB97578.1]
  ACMC9I_04915 (RodA) [XOB99429.1]
GTnc
  ACMC9I_11165 (PseG) [XOB98439.1]
PL9
  ACMC9I_00985 [XOB98696.1]
CE4
  ACMC9I_10755 [XOB98368.1]
CE9
  ACMC9I_09730 (NagA) [XOB98178.1]
CE14
  ACMC9I_07770 (Bshb1) [XOB99631.1]
CBM48+GH13
  ACMC9I_03020 [XOB99079.1]
CBM50
  ACMC9I_10840 [XOB98381.1]
CBM50+CBM50
  ACMC9I_01655 [XOB98825.1]
CBM50+CBM50+CBM50
  ACMC9I_05795 [XOB97448.1]
CBM50+GHnc
  ACMC9I_05650 [XOB99566.1]